A KEGG organism pathway
Organism: Paraburkholderia acidisoli (Prokaryotes > Bacteria > Betaproteobacteria > Paraburkholderia)
Derived from the reference map by orthology, which does not show that the pathway is active here.

[Reactions]
  trans,trans-Farnesyl diphosphate => Presqualene diphosphate. 2 trans,trans-Farnesyl diphosphate <=> Diphosphate + Presqualene diphosphate (R00702, EC 2.5.1.21). Catalysed by farnesyl-diphosphate farnesyltransferase: FAZ98_22175.
  Presqualene diphosphate => Squalene. Presqualene diphosphate + NADPH + H+ <=> Diphosphate + Squalene + NADP+ (R02872, EC 2.5.1.21). Catalysed by farnesyl-diphosphate farnesyltransferase: FAZ98_22175.

This pathway is Steroid biosynthesis - Paraburkholderia acidisoli.
KEGG pathway pacs00100
Class: Metabolism > Lipid metabolism
